A KEGG organism pathway
Organism: Nyctereutes procyonoides (raccoon dog) (Eukaryotes > Animals > Mammals > Carnivora)
Genes are placed on KEGG's reference pathway by orthology. The organism may not use every step.

[Interactions and regulation (reference wiring, genes placed by orthology)]
ABL1/BCR/129517984 [ABL1] activates GRB2 and STAT5A/129508314 [STAT5B].
ABL1/BCR/129517984 [ABL1] activates the complex of CRKL/CRK + CBL and SHC1 group (SHC1, SHC2, SHC3, SHC4) by phosphorylation.
ABL1/BCR/129517984 [ABL1] acts indirectly on MYC.
The complex of CRKL/CRK + CBL activates PIK3CD group (PIK3CD, PIK3CA, PIK3CB, PIK3R1, PIK3R3, PIK3R2).
PIK3CD group is linked to AKT1 group (AKT1, AKT2, AKT3, 129514778 [AKT], 129517633 [AKT]) via Phosphatidylinositol-3,4,5-trisphosphate.
AKT1 group activates CHUK/IKBKB/IKBKG and MDM2 by phosphorylation.
AKT1 group inhibits BAD and CDKN1B by phosphorylation.
BAD inhibits BCL2L1.
CHUK/IKBKB/IKBKG phosphorylates NFKBIA.
MDM2 inhibits TP53.
GRB2 activates GAB2 and SOS2/SOS1.
GAB2 activates PIK3CD group and PTPN11/129497322 [PTPN11].
SOS2/SOS1 activates HRAS/KRAS/NRAS.
HRAS/KRAS/NRAS activates BRAF/RAF1/ARAF.
BRAF/RAF1/ARAF activates MAP2K1/MAP2K2 by phosphorylation.
MAP2K1/MAP2K2 activates MAPK1/MAPK3/129502349 [ERK] by phosphorylation.
STAT5A/129508314 [STAT5B] induces expression of BCL2L1.
NFKB1/RELA dissociates from NFKBIA.
129495075 [CDKN2A] has lost its interaction with MDM2.
TP53 induces expression of CDKN1A.
CDKN1A inhibits the complex of CDK4/CDK6 + CCND1.
The complex of CDK4/CDK6 + CCND1 phosphorylates RB1.
129495075 [CDKN2A] has lost its interaction with the complex of CDK4/CDK6 + CCND1.
TP53 has lost its interaction with CDKN1A, GADD45G/GADD45A/GADD45B, BAX, BAK1, DDB2 and POLK.
E2F1/E2F2/E2F3 dissociates from RB1.
TGFB1/TGFB2/TGFB3 activates the complex of TGFBR2 + TGFBR1.
The complex of TGFBR2 + TGFBR1 activates SMAD3 by phosphorylation.
129495555 [SMAD4]/129514601 [SMAD4] binds SMAD3.
MECOM activates the complex of HDAC2/HDAC1 + CTBP1/CTBP2.
MECOM/RUNX1 activates the complex of HDAC2/HDAC1 + CTBP1/CTBP2.

[Genes]
PIK3CD (129496789): phosphatidylinositol 4,5-bisphosphate 3-kinase catalytic subunit delta isoform isoform X1 [K00922; EC 2.7.1.153]
PIK3CA (129498637): phosphatidylinositol 4,5-bisphosphate 3-kinase catalytic subunit alpha isoform [K00922; EC 2.7.1.153]
PIK3CB (129507069): phosphatidylinositol 4,5-bisphosphate 3-kinase catalytic subunit beta isoform [K00922; EC 2.7.1.153]
CDK4 (129511485): cyclin-dependent kinase 4 [K02089; EC 2.7.11.22]
CDK6 (129498092): cyclin-dependent kinase 6 [K02091; EC 2.7.11.22]
BAD (129503119): bcl2-associated agonist of cell death [K02158]
BAX (129501028): apoptosis regulator BAX isoform X1 [K02159]
NFKB1 (129521190): nuclear factor NF-kappa-B p105 subunit isoform X1 [K02580]
PIK3R1 (129513452): phosphatidylinositol 3-kinase regulatory subunit alpha isoform X1 [K02649]
PIK3R3 (129520803): phosphatidylinositol 3-kinase regulatory subunit gamma isoform X1 [K02649]
PIK3R2 (129522073): phosphatidylinositol 3-kinase regulatory subunit beta [K02649]
HRAS (129494224): GTPase HRas isoform X1 [K02833]
SOS2 (129496132): son of sevenless homolog 2 [K03099]
SOS1 (129510881): son of sevenless homolog 1 isoform X1 [K03099]
POLK (129521032): DNA polymerase kappa isoform X1 [K03511; EC 2.7.7.7]
GRB2 (129511906): growth factor receptor-bound protein 2 [K04364]
BRAF (129515848): serine/threonine-protein kinase B-raf isoform X1 [K04365; EC 2.7.11.1]
RAF1 (129522592): RAF proto-oncogene serine/threonine-protein kinase isoform X1 [K04366; EC 2.7.11.1]
MAP2K1 (129506345): dual specificity mitogen-activated protein kinase kinase 1 [K04368; EC 2.7.12.2]
MAP2K2 (129522322): dual specificity mitogen-activated protein kinase kinase 2 [K04369; EC 2.7.12.2]
129502349: mitogen-activated protein kinase 1/3 [K04371; EC 2.7.11.24]
MAPK1 (129507918): mitogen-activated protein kinase 1 [K04371; EC 2.7.11.24]
MAPK3 (129519082): mitogen-activated protein kinase 3 [K04371; EC 2.7.11.24]
MYC (129502657): myc proto-oncogene protein [K04377]
TGFBR2 (129507207): TGF-beta receptor type-2 [K04388; EC 2.7.11.30]
GADD45G (129500388): growth arrest and DNA damage-inducible protein GADD45 gamma isoform X1 [K04402]
GADD45A (129519073): growth arrest and DNA damage-inducible protein GADD45 alpha [K04402]
GADD45B (129521889): growth arrest and DNA damage-inducible protein GADD45 beta [K04402]
CRKL (129508118): crk-like protein [K04438]
CRK (129513703): adapter molecule crk isoform X1 [K04438]
TP53 (129497070): cellular tumor antigen p53 isoform X1 [K04451]
AKT1 (129495892): RAC-alpha serine/threonine-protein kinase [K04456; EC 2.7.11.1]
AKT2 (129499851): RAC-beta serine/threonine-protein kinase isoform X1 [K04456; EC 2.7.11.1]
AKT3 (129508823): RAC-gamma serine/threonine-protein kinase [K04456; EC 2.7.11.1]
129514778: RAC serine/threonine-protein kinase [K04456; EC 2.7.11.1]
129517633: RAC serine/threonine-protein kinase [K04456; EC 2.7.11.1]
MECOM (129498810): histone-lysine N-methyltransferase MECOM isoform X1 [K04462; EC 2.1.1.367]
CHUK (129493669): inhibitor of nuclear factor kappa-B kinase subunit alpha isoform X1 [K04467; EC 2.7.11.10]
CTBP1 (129510305): C-terminal-binding protein 1 isoform X1 [K04496; EC 1.1.1.428]
CTBP2 (129523250): C-terminal-binding protein 2 isoform X1 [K04496; EC 1.1.1.428]
129495555: mothers against decapentaplegic homolog 4 [K04501]
129514601: mothers against decapentaplegic homolog 4 [K04501]
CCND1 (129502968): G1/S-specific cyclin-D1 [K04503]
BCL2L1 (129496481): bcl-2-like protein 1 [K04570]
TGFBR1 (129495112): TGF-beta receptor type-1 isoform X1 [K04674; EC 2.7.11.30]
CBL (129497161): E3 ubiquitin-protein ligase CBL [K04707; EC 2.3.2.27]
NFKBIA (129499457): NF-kappa-B inhibitor alpha [K04734]
RELA (129503049): transcription factor p65 isoform X1 [K04735]
HDAC2 (129512681): histone deacetylase 2 [K06067; EC 3.5.1.98]
HDAC1 (129513704): histone deacetylase 1 [K06067; EC 3.5.1.98]
SHC1 (129508769): SHC-transforming protein 1 isoform X1 [K06279]
RB1 (129516428): retinoblastoma-associated protein isoform X1 [K06618]
ABL1 (129509941): tyrosine-protein kinase ABL1 isoform X1 [K06619; EC 2.7.10.2]
129517984: LOW QUALITY PROTEIN: tyrosine-protein kinase ABL1-like [K06619; EC 2.7.10.2]
E2F3 (129507839): transcription factor E2F3 isoform X1 [K06620]
129495075: cyclin-dependent kinase inhibitor 2A-like isoform X1 [K06621]
CDKN1B (129517176): cyclin-dependent kinase inhibitor 1B [K06624]
CDKN1A (129512989): cyclin-dependent kinase inhibitor 1 [K06625]
MDM2 (129511628): E3 ubiquitin-protein ligase Mdm2 isoform X1 [K06643; EC 2.3.2.27]
IKBKB (129515857): inhibitor of nuclear factor kappa-B kinase subunit beta isoform X1 [K07209; EC 2.7.11.10]
IKBKG (129517602): NF-kappa-B essential modulator isoform X1 [K07210]
129497322: tyrosine-protein phosphatase non-receptor type 11-like [K07293; EC 3.1.3.48]
PTPN11 (129507762): tyrosine-protein phosphatase non-receptor type 11 [K07293; EC 3.1.3.48]
KRAS (129505561): GTPase KRas isoform X1 [K07827]
NRAS (129501466): GTPase NRas [K07828]
GAB2 (129506631): GRB2-associated-binding protein 2 [K08091]
RUNX1 (129502033): runt-related transcription factor 1 isoform X1 [K08367]
ARAF (129518309): serine/threonine-protein kinase A-Raf [K08845; EC 2.7.11.1]
BCR (129507567): breakpoint cluster region protein [K08878; EC 2.7.11.1]
E2F2 (129514246): transcription factor E2F2 [K09389]
DDB2 (129499055): DNA damage-binding protein 2 isoform X1 [K10140]
STAT5A (129513286): signal transducer and activator of transcription 5A [K11223]
129508314: signal transducer and activator of transcription 5B isoform X1 [K11224]
TGFB1 (129500810): transforming growth factor beta-1 proprotein isoform X1 [K13375]
TGFB2 (129515208): transforming growth factor beta-2 proprotein isoform X1 [K13376]
TGFB3 (129496088): transforming growth factor beta-3 proprotein [K13377]
BAK1 (129513046): bcl-2 homologous antagonist/killer isoform X1 [K14021]
SHC2 (129522289): SHC-transforming protein 2 [K17447]
SHC3 (129500459): SHC-transforming protein 3 isoform X1 [K17448]
SHC4 (129506392): SHC-transforming protein 4 [K17449]
E2F1 (129496621): transcription factor E2F1 [K17454]
SMAD3 (129506293): mothers against decapentaplegic homolog 3 isoform X1 [K23605]

This pathway is Chronic myeloid leukemia - Nyctereutes procyonoides (raccoon dog).
KEGG pathway npo05220
Class: Human Diseases > Cancer: specific types
